Pathway: Inositol phosphate metabolism - Haloferax gibbonsii
KEGG pathway hgi00562
Organism: Haloferax gibbonsii (Prokaryotes > Archaea > Methanobacteriota > Haloferax)
Projected from a reference pathway through KEGG orthologs, so not all of it need apply to this organism.
Only part of this genome's gene assignments is listed here.
Class: Metabolism > Carbohydrate metabolism

## Reactions
- 1D-myo-Inositol 3-phosphate => myo-Inositol. 1D-myo-Inositol 3-phosphate + H2O <=> myo-Inositol + Orthophosphate (R01187, EC 3.1.3.25). Catalysed by myo-inositol-1(or 4)-monophosphatase: ABY42_14195, ABY42_15115, ABY42_16845.
- Inositol 1-phosphate => myo-Inositol. Inositol 1-phosphate + H2O <=> myo-Inositol + Orthophosphate (R01185, EC 3.1.3.25). Catalysed by myo-inositol-1(or 4)-monophosphatase: ABY42_14195, ABY42_15115, ABY42_16845.
- Glycerone phosphate => D-Glyceraldehyde 3-phosphate. D-Glyceraldehyde 3-phosphate <=> Glycerone phosphate (R01015, EC 5.3.1.1). Catalysed by triosephosphate isomerase (TIM): ABY42_06355, ABY42_10235.
- myo-Inositol 4-phosphate => myo-Inositol. myo-Inositol 4-phosphate + H2O <=> myo-Inositol + Orthophosphate (R01186, EC 3.1.3.25). Catalysed by myo-inositol-1(or 4)-monophosphatase: ABY42_14195, ABY42_15115, ABY42_16845.
- D-Glucose 6-phosphate <=> 1D-myo-Inositol 3-phosphate (R07324, EC 5.5.1.4). Catalysed by myo-inositol-1-phosphate synthase: ABY42_16660.
